Novobiocin biosynthesis - Streptomyces luomodiensis
KEGG pathway sluo00401
Organism: Streptomyces luomodiensis (Prokaryotes > Bacteria > Actinomycetota > Streptomyces)
The steps and any description are KEGG's general ones. This genome's genes are matched to them by orthology.
Class: Metabolism > Biosynthesis of other secondary metabolites

[Reactions]
- L-Tyrosine <=> 3-(4-Hydroxyphenyl)pyruvate. L-Tyrosine + 2-Oxoglutarate <=> 3-(4-Hydroxyphenyl)pyruvate + L-Glutamate (R00734, EC 2.6.1.1, 2.6.1.9). Catalysed by aspartate aminotransferase: PS467_23775, PS467_39320, PS467_39950; histidinol-phosphate aminotransferase: cobC (PS467_11175), PS467_12020, hisC (PS467_21010).
- Decarbamoylnovobiocin => Novobiocin. Decarbamoylnovobiocin + Carbamoyl phosphate <=> Novobiocin + Orthophosphate (R06772, EC 2.1.3.12). Catalysed by decarbamoylnovobiocin carbamoyltransferase: PS467_34415.
- Prephenate => 3-(4-Hydroxyphenyl)pyruvate. Prephenate + NAD+ <=> 3-(4-Hydroxyphenyl)pyruvate + CO2 + NADH + H+ (R01728, EC 1.3.1.12). Catalysed by prephenate dehydrogenase: PS467_10595, PS467_34845.
